Alanine, aspartate and glutamate metabolism in unclassified Roseburia (metagenomic species pangenome msp_1120)
Subsystem of Gut microbiome atlas model msp_1120, a genome-scale metabolic model of unclassified Roseburia (metagenomic species pangenome msp_1120). It holds 14 reactions.
The model file names no subsystems; reactions are grouped by the subsystem or pathway that their identifiers have in BiGG, VMH, KEGG or MetaCyc, so a group may be only a fragment of its pathway.

1. L-Glutamate:NADP+ oxidoreductase (deaminating), EC 1.4.1.3, 1.4.1.4
   NADPH + NH3 + 2-Oxoglutarate + H+ => H2O + NADP + L-Glutamate  (cytosol)

2. L-Glutamate:ammonia ligase (ADP-forming), EC 6.3.1.2
   ATP + NH3 + L-Glutamate => ADP + Phosphate + L-Glutamine + H+  (cytosol)

3. L-Glutamate:NADP+ oxidoreductase (transaminating), EC 1.4.1.13
   NADPH + 2-Oxoglutarate + L-Glutamine + H+ => NADP + 2 L-Glutamate  (cytosol)

4. L-Aspartate:2-oxoglutarate aminotransferase, EC 2.6.1.1
   2-Oxoglutarate + L-Aspartate <=> L-Glutamate + Oxaloacetate  (cytosol)

5. 4-Aminobutanoate:2-oxoglutarate aminotransferase, EC 2.6.1.19
   2-Oxoglutarate + GABA <=> L-Glutamate + 4-Oxobutanoate  (cytosol)

6. L-Glutamine amidohydrolase, EC 3.5.1.2, 3.5.1.38, 6.3.5.5
   H2O + L-Glutamine => NH3 + L-Glutamate  (cytosol)

7. L-aspartate:L-glutamine amido-ligase (AMP-forming), EC 6.3.5.4
   H2O + ATP + L-Aspartate + L-Glutamine => PPi + AMP + L-Glutamate + L-Asparagine  (cytosol)

8. L-Asparagine amidohydrolase, EC 3.5.1.1, 3.5.1.38
   H2O + L-Asparagine => NH3 + L-Aspartate  (cytosol)

9. L-Aspartic acid:oxygen oxidoreductase (deaminating), EC 1.4.3.2, 1.4.3.16
   H2O + O2 + L-Aspartate => NH3 + H2O2 + Oxaloacetate  (cytosol)

10. L-Aspartate:ammonia ligase (AMP-forming), EC 6.3.1.1
   ATP + NH3 + L-Aspartate => PPi + AMP + L-Asparagine  (cytosol)

11. L-Citrulline:L-aspartate ligase (AMP-forming), EC 6.3.4.5
   ATP + L-Aspartate + Citrulline <=> PPi + AMP + L-Argininosuccinate  (cytosol)

12. N-(L-Argininosuccinate) arginie-lyase, EC 4.3.2.1
   L-Argininosuccinate => L-Arginine + Fumarate  (cytosol)

13. L-Glutamine:D-fructose-6-phosphate aminotransferase (hexose, EC 2.6.1.16
   L-Glutamine + D-fructose-6-phosphate => L-Glutamate + D-Glucosamine phosphate  (cytosol)

14. L-Alanine:glyoxylate aminotransferase, EC 2.6.1.44
   L-Alanine + Glyoxalate <=> Pyruvate + Glycine  (cytosol)